# Pentose phosphate pathway - Thermomonas sp. HDW16
KEGG pathway theh00030
Organism: Thermomonas sp. HDW16 (Prokaryotes > Bacteria > other Gammaproteobacteria > Thermomonas)
The steps and any description are KEGG's general ones. This genome's genes are matched to them by orthology.
Class: Metabolism > Carbohydrate metabolism

[Pentose phosphate pathway, non-oxidative phase, fructose-6P => ribose-5P (module M00007, complete in this genome)]
Step 1: D-Fructose 6-phosphate + D-Glyceraldehyde 3-phosphate <=> D-Erythrose 4-phosphate + D-Xylulose 5-phosphate (R01067, EC 2.2.1.1). Catalysed by transketolase: tkt (G7079_03745).
Step 2: D-Erythrose 4-phosphate + D-Fructose 6-phosphate <=> Sedoheptulose 7-phosphate + D-Glyceraldehyde 3-phosphate. Sedoheptulose 7-phosphate + D-Glyceraldehyde 3-phosphate <=> D-Erythrose 4-phosphate + D-Fructose 6-phosphate (R08575, EC 2.2.1.2). Catalysed by transaldolase: tal (G7079_00515).
Step 3: Sedoheptulose 7-phosphate + D-Glyceraldehyde 3-phosphate <=> D-Ribose 5-phosphate + D-Xylulose 5-phosphate (R01641, EC 2.2.1.1). Catalysed by transketolase: tkt.
Step 4: D-Xylulose 5-phosphate <=> D-Ribulose 5-phosphate. D-Ribulose 5-phosphate <=> D-Xylulose 5-phosphate (R01529, EC 5.1.3.1). Catalysed by ribulose-phosphate 3-epimerase: G7079_12820.
Step 5: D-Ribulose 5-phosphate <=> D-Ribose 5-phosphate. D-Ribose 5-phosphate <=> D-Ribulose 5-phosphate (R01056, EC 5.3.1.6). Catalysed by ribose 5-phosphate isomerase A: rpiA (G7079_03535).

[Entner-Doudoroff pathway, glucose-6P => glyceraldehyde-3P + pyruvate (module M00008, complete in this genome)]
Step 1: beta-D-Glucose 6-phosphate => D-Glucono-1,5-lactone 6-phosphate. beta-D-Glucose 6-phosphate + NADP+ <=> D-Glucono-1,5-lactone 6-phosphate + NADPH + H+ (R02736, EC 1.1.1.363, 1.1.1.49). Catalysed by glucose-6-phosphate 1-dehydrogenase: zwf (G7079_06385).
Step 2: D-Glucono-1,5-lactone 6-phosphate => 6-Phospho-D-gluconate. D-Glucono-1,5-lactone 6-phosphate + H2O <=> 6-Phospho-D-gluconate (R02035, EC 3.1.1.31). Catalysed by 6-phosphogluconolactonase: pgl (G7079_06380).
Step 3: 6-Phospho-D-gluconate => 2-Dehydro-3-deoxy-6-phospho-D-gluconate. 6-Phospho-D-gluconate <=> 2-Dehydro-3-deoxy-6-phospho-D-gluconate + H2O (R02036, EC 4.2.1.12). Catalysed by phosphogluconate dehydratase: G7079_06375.
Step 4: 2-Dehydro-3-deoxy-6-phospho-D-gluconate <=> D-Glyceraldehyde 3-phosphate + Pyruvate (R05605, EC 4.1.2.14). Catalysed by 2-dehydro-3-deoxyphosphogluconate aldolase / (4S)-4-hydroxy-2-oxoglutarate aldolase: G7079_06365.

[Pentose phosphate pathway (Pentose phosphate cycle) (module M00004, partly present)]
Step 1: beta-D-Glucose 6-phosphate => D-Glucono-1,5-lactone 6-phosphate. Reaction R02736 (zwf), as in step 1 of module M00008. Alternatively: beta-D-Glucose 6-phosphate + NAD+ <=> D-Glucono-1,5-lactone 6-phosphate + NADH + H+ (R10907, EC 1.1.1.363). Catalysed by glucose-6-phosphate 1-dehydrogenase: zwf.
Step 2: D-Glucono-1,5-lactone 6-phosphate => 6-Phospho-D-gluconate. Reaction R02035 (pgl), as in step 2 of module M00008.
Step 3: 6-Phospho-D-gluconate => D-Ribulose 5-phosphate. Reaction R01528 or R10221. No gene is listed for this step.
Step 4: D-Ribulose 5-phosphate <=> D-Xylulose 5-phosphate. Reaction R01529 (G7079_12820), as in step 4 of module M00007.
Step 5: From the product of step 3: D-Ribulose 5-phosphate <=> D-Ribose 5-phosphate. Reaction R01056 (rpiA), as in step 5 of module M00007.
Step 6: D-Ribose 5-phosphate + D-Xylulose 5-phosphate <=> Sedoheptulose 7-phosphate + D-Glyceraldehyde 3-phosphate. Reaction R01641 (tkt), as in step 3 of module M00007.
Step 7: Sedoheptulose 7-phosphate + D-Glyceraldehyde 3-phosphate <=> D-Erythrose 4-phosphate + D-Fructose 6-phosphate. Reaction R08575 (tal), as in step 2 of module M00007.
Step 8: D-Erythrose 4-phosphate + D-Xylulose 5-phosphate <=> D-Fructose 6-phosphate + D-Glyceraldehyde 3-phosphate. Reaction R01067 (tkt), as in step 1 of module M00007.
Step 9: D-Fructose 6-phosphate <=> alpha-D-Glucose 6-phosphate. alpha-D-Glucose 6-phosphate <=> D-Fructose 6-phosphate (R13199, EC 5.3.1.9). Catalysed by glucose-6-phosphate isomerase: pgi (G7079_06475).
Step 10: alpha-D-Glucose 6-phosphate <=> beta-D-Glucose 6-phosphate (R02739, EC 5.3.1.9). Catalysed by glucose-6-phosphate isomerase: pgi.

[Further reactions]
  D-Fructose 6-phosphate => D-Fructose 1,6-bisphosphate. ATP + D-Fructose 6-phosphate <=> ADP + D-Fructose 1,6-bisphosphate (R00756, EC 2.7.1.11). Catalysed by ATP-dependent phosphofructokinase / diphosphate-dependent phosphofructokinase: G7079_03415.
  D-Fructose 1,6-bisphosphate <=> D-Glyceraldehyde 3-phosphate. D-Fructose 1,6-bisphosphate <=> Glycerone phosphate + D-Glyceraldehyde 3-phosphate (R01068, EC 4.1.2.13). Catalysed by fructose-bisphosphate aldolase, class I: G7079_03830.
  D-Ribose 5-phosphate <=> 5-Phospho-alpha-D-ribose 1-diphosphate. ATP + D-Ribose 5-phosphate <=> AMP + 5-Phospho-alpha-D-ribose 1-diphosphate (R01049, EC 2.7.6.1). Catalysed by ribose-phosphate pyrophosphokinase: G7079_11410.
  2-Dehydro-3-deoxy-D-gluconate => 2-Dehydro-3-deoxy-6-phospho-D-gluconate. ATP + 2-Dehydro-3-deoxy-D-gluconate <=> ADP + 2-Dehydro-3-deoxy-6-phospho-D-gluconate (R01541, EC 2.7.1.45). Catalysed by 2-dehydro-3-deoxygluconokinase: G7079_00460.
  D-Fructose 6-phosphate <=> D-Fructose 1,6-bisphosphate. Diphosphate + D-Fructose 6-phosphate <=> Orthophosphate + D-Fructose 1,6-bisphosphate (R00764, EC 2.7.1.90). Catalysed by ATP-dependent phosphofructokinase / diphosphate-dependent phosphofructokinase: G7079_03415.
  D-Fructose 1,6-bisphosphate => D-Fructose 6-phosphate. D-Fructose 1,6-bisphosphate + H2O <=> D-Fructose 6-phosphate + Orthophosphate (R00762, EC 3.1.3.11). Catalysed by fructose-1,6-bisphosphatase I: G7079_01135.
  alpha-D-Glucose 6-phosphate <=> beta-D-Fructose 6-phosphate (R02740, EC 5.3.1.9). Catalysed by glucose-6-phosphate isomerase: pgi.
  D-Ribose <=> D-Ribose 5-phosphate. ATP + D-Ribose <=> ADP + D-Ribose 5-phosphate (R01051, EC 2.7.1.15). Catalysed by ribokinase: G7079_03980.
  alpha-D-Ribose 1-phosphate <=> D-Ribose 5-phosphate (R01057, EC 5.4.2.2). Catalysed by phosphomannomutase / phosphoglucomutase: G7079_02140.
  Deoxyribose <=> 2-Deoxy-D-ribose 5-phosphate. 2-Deoxy-D-ribose 5-phosphate + ADP <=> Deoxyribose + ATP (R02750, EC 2.7.1.15). Catalysed by ribokinase: G7079_03980.

[Modules complete in this genome]
  PRPP biosynthesis, ribose-5P => PRPP (M00005)
  Pentose phosphate pathway, non-oxidative phase, fructose-6P => ribose-5P (M00007)
  Entner-Doudoroff pathway, glucose-6P => glyceraldehyde-3P + pyruvate (M00008)
